Isomerases: racemases and epimerases (EC 5.1) in the metabolic network bigg_iJN746 of Pseudomonas putida (strain ATCC 47054 / DSM 6125 / CFBP 8728 / NCIMB 11950 / KT2440)

- Glutamate racemase (GLUR): D-glutamate <=> L-glutamate [cytoplasm]. Genes: PP_0736. EC 5.1.1.3
- Ribulose 5-phosphate 3-epimerase (RPE): D-ribulose 5-phosphate <=> D-xylulose 5-phosphate [cytoplasm]. Genes: PP_0415. EC 5.1.3.1
- Lysine racemase (LYSRC): D-Lysine <=> L-lysine [cytoplasm]. EC 5.1.1.5, 5.1.1.9
- Alanine racemase (ALAR): D-alanine <=> L-alanine [cytoplasm]. Genes: PP_5269. EC 5.1.1.1
- Diaminopimelate epimerase (DAPE): meso-2,6-diaminopimelate <=> (2S,6S)-2,6-diaminopimelate [cytoplasm]. Genes: PP_5228 or PP_3790. EC 5.1.1.7
